Isopentenyl diphosphate biosynthesis via DXP pathway in Roseovarius azorensis

Class: Isoprenoid biosynthesis. Proteins placed by automatic annotation (unreviewed entries).

Sub-pathway: isopentenyl diphosphate from 1-deoxy-D-xylulose 5-phosphate
Step 1 of 6: 1-deoxy-D-xylulose-5-phosphate reductoisomerase (EC 1.1.1.267). Genes: dxr (SAMN05443999_103149, A0A1H7LWG8)
  2-C-methyl-D-erythritol 4-phosphate + NADP(+) = 1-deoxy-D-xylulose 5-phosphate + NADPH + H(+) [RHEA:13717]
Step 3 of 6: 4-(cytidine 5'-diphospho)-2-C-methyl-D-erythritol kinase (EC 2.7.1.148). Genes: ispE (SAMN05443999_10226, A0A1H7IV60)
  4-CDP-2-C-methyl-D-erythritol + ATP = 4-CDP-2-C-methyl-D-erythritol 2-phosphate + ADP + H(+) [RHEA:18437]
Step 4 of 6: 2-C-methyl-D-erythritol 2,4-cyclodiphosphate synthase (EC 4.6.1.12); 2-C-methyl-D-erythritol 4-phosphate cytidylyltransferase (EC 2.7.7.60). Genes: ispDF (SAMN05443999_11444, A0A1H7W5B7)
  4-CDP-2-C-methyl-D-erythritol 2-phosphate = 2-C-methyl-D-erythritol 2,4-cyclic diphosphate + CMP [RHEA:23864]
  2-C-methyl-D-erythritol 4-phosphate + CTP + H(+) = 4-CDP-2-C-methyl-D-erythritol + diphosphate [RHEA:13429]
Step 5 of 6: (E)-4-hydroxy-3-methylbut-2-enyl-diphosphate synthase (flavodoxin) (EC 1.17.7.3). Genes: ispG (SAMN05443999_101410, A0A1H7GXN9)
  (2E)-4-hydroxy-3-methylbut-2-enyl diphosphate + oxidized [flavodoxin] + H2O + 2 H(+) = 2-C-methyl-D-erythritol 2,4-cyclic diphosphate + reduced [flavodoxin] [RHEA:43604]
Step 6 of 6: 4-hydroxy-3-methylbut-2-enyl diphosphate reductase (EC 1.17.7.4). Genes: ispH (SAMN05443999_11064, A0A1H7UER0)
  dimethylallyl diphosphate + 2 oxidized [2Fe-2S]-[ferredoxin] + H2O = (2E)-4-hydroxy-3-methylbut-2-enyl diphosphate + 2 reduced [2Fe-2S]-[ferredoxin] + 2 H(+) [RHEA:24825]
  isopentenyl diphosphate + 2 oxidized [2Fe-2S]-[ferredoxin] + H2O = (2E)-4-hydroxy-3-methylbut-2-enyl diphosphate + 2 reduced [2Fe-2S]-[ferredoxin] + 2 H(+) [RHEA:24488]
